Tetrahydrofolate biosynthesis in Tessaracoccus antarcticus

Class: Cofactor biosynthesis. Proteins placed by automatic annotation (unreviewed entries).

Sub-pathway: 2-amino-4-hydroxy-6-hydroxymethyl-7,8-dihydropteridine diphosphate from 7,8-dihydroneopterin triphosphate
Step 3 of 4: dihydroneopterin aldolase (EC 4.1.2.25). Genes: folB (EAX62_00295, A0A3M0GBJ7)
  7,8-dihydroneopterin = 6-hydroxymethyl-7,8-dihydropterin + glycolaldehyde [RHEA:10540]
Step 4 of 4: 2-amino-4-hydroxy-6-hydroxymethyldihydropteridine diphosphokinase (EC 2.7.6.3). Genes: folK (EAX62_00290, A0A3M0G7Z9)
  6-hydroxymethyl-7,8-dihydropterin + ATP = (7,8-dihydropterin-6-yl)methyl diphosphate + AMP + H(+) [RHEA:11412]

Sub-pathway: 5,6,7,8-tetrahydrofolate from 7,8-dihydrofolate
Step 1 of 1: dihydrofolate reductase (EC 1.5.1.3). Genes: EAX62_07040 (A0A3M0GBF1)
  (6S)-5,6,7,8-tetrahydrofolate + NADP(+) = 7,8-dihydrofolate + NADPH + H(+) [RHEA:15009]

Not placed at a step:
Other members. Genes: folP (EAX62_02680, A0A3M0G988)
